Fatty Acid Degradation in unclassified Dialister (metagenomic species pangenome msp_0834)
Subsystem of Gut microbiome atlas model msp_0834, a genome-scale metabolic model of unclassified Dialister (metagenomic species pangenome msp_0834). It holds 10 reactions.
The model file names no subsystems; reactions are grouped by the subsystem or pathway that their identifiers have in BiGG, VMH, KEGG or MetaCyc, so a group may be only a fragment of its pathway.

- CoA + Acetoacetyl-CoA => 2 Acetyl-CoA in the cytosol. Acetyl-CoA:acetyl-CoA C-acetyltransferase (EC 2.3.1.16, 2.3.1.9), no gene assigned.
- Crotonyl-CoA + FADH2 => FAD + Butyryl-CoA in the cytosol. Butanoyl-CoA:oxygen 2-oxidoreductase (EC 1.3.3.6, 1.3.99.2, 1.3.99.3, 1.3.99.-), no gene assigned.
- FADH2 + (2E)-Hexadecenoyl-CoA => FAD + Palmitoyl-CoA in the cytosol. Palmitoyl-CoA:oxygen 2-oxidoreductase (EC 1.3.3.6, 1.3.99.3, 1.3.99.13, 1.3.99.-), no gene assigned.
- FADH2 + (2E)-Octenoyl-CoA => FAD + Octanoyl-CoA in the cytosol. Octanoyl-CoA:oxygen 2-oxidoreductase (EC 1.3.3.6, 1.3.99.3, 1.3.99.13, 1.3.99.-), no gene assigned.
- FADH2 + (2E)-Dodecenoyl-CoA => FAD + Lauroyl-CoA in the cytosol. Lauroyl-CoA:(acceptor) 2,3-oxidoreductase (EC 1.3.3.6, 1.3.99.3, 1.3.99.13, 1.3.99.-), no gene assigned.
- FADH2 + (2E)-Tetradecenoyl-CoA => FAD + Myristoyl-CoA in the cytosol. Tetradecanoyl-CoA:(acceptor) 2,3-oxidoreductase (EC 1.3.3.6, 1.3.99.3, 1.3.99.13, 1.3.99.-), no gene assigned.
- FADH2 + (2E)-Hexenoyl-CoA => FAD + Hexanoyl-CoA in the cytosol. Hexanoyl-CoA:(acceptor) 2,3-oxidoreductase (EC 1.3.3.6, 1.3.99.2, 1.3.99.3, 1.3.99.13, 1.3.99.-), no gene assigned.
- FADH2 + (2E)-Decenoyl-CoA => FAD + Decanoyl-CoA in the cytosol. Decanoyl-CoA:(acceptor) 2,3-oxidoreductase (EC 1.3.3.6, 1.3.99.3, 1.3.99.13, 1.3.99.-), no gene assigned.
- NADH + H+ + RCHO => NAD + 1-Alcohol in the cytosol. primary_alcohol:NAD+ oxidoreductase (EC 1.1.1.1, 1.1.1.71), no gene assigned.
- NAD + Reduced rubredoxin <=> NADH + H+ + Oxidized rubredoxin in the cytosol. Rubredoxin:NAD+ oxidoreductase (EC 1.18.1.1, 1.18.1.4), no gene assigned.